MapMan bin: Phytohormone action > auxin
Species: Triticum aestivum
Database: MapMan bin assignment (PLAZA 5.0)
Identifier: 11.2
Parent bin: Phytohormone action
Child terms with annotated genes: Phytohormone action > auxin > biosynthesis (91); Phytohormone action > auxin > perception and signal transduction (124); Phytohormone action > auxin > conjugation and degradation (25); Phytohormone action > auxin > transport (81)

Phytohormone action > auxin > biosynthesis (91):
LOC123042775, LOC123130433, TraesCS2B03G1490400, LOC123149127, LOC123083248, LOC123042978, TraesCS2A03G1299600, LOC123102710, TraesCS7A03G0175600, LOC123047437, LOC123151276, LOC123105817, LOC123176230, LOC123042807, LOC123186604, LOC123074578, TraesCS7D03G0166200, LOC123042787, TraesCS7A03G0177100, TraesCS2A03G1299800, TraesCS2D03G1263200, TraesCS5B03G0272800, LOC123058537, LOC123163814, LOC123186599,
LOC123079102, LOC123047246, TraesCS7A03G0177300, LOC123065202, LOC123058155, LOC123087440, TraesCS7A03G1116400, LOC123053434, LOC123172559, TraesCS2B03G1504900, LOC123191225, LOC123043085, LOC123050856, LOC123186449, LOC123169461, TraesCS1B03G0009300, LOC123176510, LOC123100265, LOC123117837, LOC123158699, LOC123047495, LOC123114319, LOC123082878, LOC123152949, TraesCS2D03G1263400,
LOC123050671, LOC123081603, TraesCS4A03G0927300, LOC123112030, LOC123074341, LOC123050478, LOC123077285, LOC123050665, LOC123042773, TraesCS7D03G0166400, LOC123165125, LOC123060273, LOC123166038, LOC123164753, LOC123047438, LOC123087541, TraesCS2A03G1299900, LOC123114485, LOC123184180, LOC123103794, LOC123180651, LOC123058405, LOC123082933, TraesCS4A03G0943200, TraesCS6B03G0077300,
LOC123082884, LOC123050980, LOC123070689, LOC123126292, LOC123163759, LOC123065477, LOC123164093, LOC123095218, LOC123082888, LOC123121572, LOC123124489, LOC123114279, LOC123068780, TraesCS7A03G0147900, LOC123082887, TraesCS2D03G1263800

Phytohormone action > auxin > perception and signal transduction (124):
- LOC123038250 (auxin-responsive protein IAA26-like)
- LOC123039664 (auxin-responsive protein IAA14-like)
- LOC123040572 (auxin-responsive protein IAA15)
- LOC123042377 (auxin-responsive protein IAA33)
- LOC123045326 (transport inhibitor response 1-like protein Os04g0395600)
- LOC123050323 (auxin-responsive protein IAA33)
- LOC123053161 (transport inhibitor response 1-like protein Os04g0395600)
- LOC123060380 (auxin-responsive protein IAA2)
- LOC123060471 (auxin-responsive protein IAA1)
- LOC123060802 (auxin-responsive protein IAA3)
- LOC123060960 (protein TPR1)
- LOC123061897 (auxin-responsive protein IAA5)
- LOC123061956 (auxin-responsive protein IAA6)
- LOC123067774 (auxin-responsive protein IAA19)
- LOC123068919 (auxin-responsive protein IAA2)
- LOC123069021 (auxin-responsive protein IAA1)
- LOC123069556 (protein TPR1)
- LOC123070587 (auxin-responsive protein IAA5)
- LOC123070651 (auxin-responsive protein IAA6)
- LOC123077436 (auxin-responsive protein IAA2)
- LOC123077879 (auxin-responsive protein IAA3)
- LOC123078046 (protein TPR1)
- LOC123078993 (auxin-responsive protein IAA5)
- LOC123079066 (auxin-responsive protein IAA6)
- LOC123084672 (transport inhibitor response 1-like protein)
- LOC123085314 (protein TPR3)
- LOC123086562 (auxin-responsive protein IAA27-like)
- LOC123087860 (auxin-responsive protein IAA8)
- LOC123091403 (auxin-responsive protein IAA27-like)
- LOC123092728 (protein TPR3)
- LOC123094609 (putative auxin-responsive protein IAA29)
- LOC123096372 (auxin-responsive protein IAA27)
- LOC123098023 (protein TPR3)
- LOC123098716 (transport inhibitor response 1-like protein)
- LOC123099695 (putative auxin-responsive protein IAA29)
- LOC123102313 (auxin-responsive protein IAA30)
- LOC123102314 (auxin-responsive protein IAA31)
- LOC123104279 (transport inhibitor response 1-like protein Os11g0515500)
- LOC123104942 (auxin-responsive protein IAA30)
- LOC123107495 (auxin-responsive protein IAA26)
- LOC123107785 (auxin-responsive protein IAA12)
- LOC123108034 (auxin-responsive protein IAA16)
- LOC123110437 (auxin-responsive protein IAA30)
- LOC123110438 (auxin-responsive protein IAA31)
- LOC123112534 (transport inhibitor response 1-like protein Os11g0515500)
- LOC123112721 (transport inhibitor response 1-like protein Os05g0150500)
- LOC123113245 (auxin-responsive protein IAA30)
- LOC123113272 (auxin-responsive protein IAA13)
- LOC123113693 (auxin-responsive protein IAA14)
- LOC123114841 (auxin-responsive protein IAA15)
- LOC123116630 (auxin-responsive protein IAA26)
- LOC123116934 (auxin-responsive protein IAA12)
- LOC123119483 (auxin-responsive protein IAA31)
- LOC123119485 (auxin-responsive protein IAA30)
- LOC123122036 (transport inhibitor response 1-like protein Os11g0515500)
- LOC123122279 (auxin-responsive protein IAA26)
- LOC123122753 (auxin-responsive protein IAA30)
- LOC123122787 (auxin-responsive protein IAA13)
- LOC123123220 (auxin-responsive protein IAA14)
- LOC123125517 (auxin-responsive protein IAA12)
- LOC123128446 (transport inhibitor response 1-like protein)
- LOC123128872 (auxin-responsive protein IAA9)
- LOC123129002 (auxin-responsive protein IAA10)
- LOC123130351 (auxin response factor 5)
- LOC123132208 (auxin response factor 5)
- LOC123134924 (auxin-responsive protein IAA9)
- LOC123136246 (auxin response factor 5)
- LOC123138323 (transport inhibitor response 1-like protein)
- LOC123139879 (auxin-responsive protein IAA10)
- LOC123140800 (auxin-responsive protein IAA18)
- LOC123143732 (auxin response factor 5)
- LOC123143748 (auxin response factor 5)
- LOC123145569 (transport inhibitor response 1-like protein)
- LOC123146017 (auxin-responsive protein IAA9)
- LOC123146179 (auxin-responsive protein IAA10)
- LOC123146972 (auxin response factor 16)
- LOC123147107 (protein TOPLESS-RELATED PROTEIN 2)
- LOC123147621 (auxin-responsive protein IAA25)
- LOC123147725 (auxin-responsive protein IAA21)
- LOC123148610 (auxin response factor 19)
- LOC123151437 (auxin response factor 21)
- LOC123151934 (auxin-responsive protein IAA23)
- LOC123156229 (transport inhibitor response 1-like protein)
- LOC123157229 (protein TOPLESS-RELATED PROTEIN 2)
- LOC123157528 (auxin response factor 21)
- LOC123159033 (auxin-responsive protein IAA23)
- LOC123159636 (auxin response factor 19)
- LOC123161148 (auxin-responsive protein IAA21)
- LOC123161517 (auxin-responsive protein IAA25)
- LOC123162003 (auxin-responsive protein IAA20)
- LOC123162914 (auxin-responsive protein IAA20)
- LOC123163008 (auxin response factor 16)
- LOC123163635 (auxin-responsive protein IAA20)
- LOC123163653 (auxin-responsive protein IAA20)
- LOC123163801 (auxin response factor 16)
- LOC123164091 (transport inhibitor response 1-like protein)
- LOC123164312 (auxin-responsive protein IAA20)
- LOC123164889 (auxin-responsive protein IAA21)
- LOC123164995 (auxin response factor 21)
- LOC123165566 (auxin-responsive protein IAA8)
- LOC123166744 (auxin-responsive protein IAA16)
- LOC123168161 (protein TOPLESS-RELATED PROTEIN 2)
- LOC123168439 (auxin response factor 19)
- LOC123168457 (auxin-responsive protein IAA25)
- LOC123168485 (auxin-responsive protein IAA23)
- LOC123170528 (auxin-responsive protein IAA20)
- LOC123179107 (auxin-responsive protein IAA18)
- LOC123180517 (transport inhibitor response 1-like protein Os05g0150500)
- LOC123180692 (auxin-responsive protein IAA15)
- LOC123182683 (auxin-responsive protein IAA18)
- LOC123183053 (auxin-responsive protein IAA19)
- LOC123189076 (transport inhibitor response 1-like protein Os04g0395600)
- LOC123190542 (auxin-responsive protein IAA4)
- LOC123190724 (auxin-responsive protein IAA33-like)
- LOC123191044 (auxin-responsive protein IAA12)
- LOC123191327 (transport inhibitor response 1-like protein Os05g0150500)
- LOC543008 (auxin-responsive protein IAA13)
- TraesCS1B03G1126300
- TraesCS2D03G1254100
- TraesCS3B03G0434500
- TraesCS3D03G0258900
- TraesCS4A03G0547100
- TraesCS7A03G0304700
- TraesCS7A03G0413100

Phytohormone action > auxin > conjugation and degradation (25):
LOC123040847, LOC123041530, LOC123041549, LOC123044352, LOC123052217, LOC123053622, LOC123061448, LOC123062159, LOC123062270, LOC123067590, LOC123071030, LOC123079273, LOC123079402, LOC123086453, LOC123086454, LOC123091544, LOC123091545, LOC123096500, LOC123096501, LOC123134141, LOC123138580, LOC123144670, LOC123182515, LOC123185614, LOC123188079

Phytohormone action > auxin > transport (81):
- LOC123071203 (protein PIN-LIKES 6)
- LOC123116493 (probable auxin efflux carrier component 5b)
- LOC123125095 (probable auxin efflux carrier component 5b)
- LOC123079560 (protein PIN-LIKES 6)
- LOC123103349 (auxin transport protein BIG)
- LOC123077612 (protein kinase PINOID 2)
- LOC123119330 (protein kinase PINOID)
- LOC123061581 (auxin efflux carrier component 3a)
- LOC123080971 (protein PIN-LIKES 2)
- LOC123107675 (protein PIN-LIKES 7)
- LOC123065816 (probable auxin efflux carrier component 9)
- LOC123070351 (probable auxin efflux carrier component 8)
- LOC123094849 (protein PIN-LIKES 6)
- LOC123150018 (probable auxin efflux carrier component 1c)
- LOC123058058 (protein kinase PINOID 2)
- LOC123091647 (probable auxin efflux carrier component 1b)
- LOC123140136 (protein PIN-LIKES 7)
- LOC123093579 (protein PIN-LIKES 7)
- LOC123063094 (probable auxin efflux carrier component 5a)
- LOC123069364 (probable auxin efflux carrier component 3b)
- LOC123147523 (probable auxin efflux carrier component 5c)
- LOC123113037 (protein PIN-LIKES 7)
- LOC123116490 (probable auxin efflux carrier component 5b)
- LOC123116921 (protein kinase PINOID-like)
- LOC123120823 (auxin transport protein BIG)
- LOC123125407 (protein PIN-LIKES 7-like)
- LOC123110293 (protein kinase PINOID-like)
- LOC123069092 (protein kinase PINOID 2)
- LOC123086397 (probable auxin efflux carrier component 1b)
- LOC123053525 (ABC transporter B family member 19)
- LOC123163736 (probable auxin efflux carrier component 5c)
- LOC123096914 (protein PIN-LIKES 6)
- LOC123189417 (ABC transporter B family member 19)
- LOC123171303 (probable auxin efflux carrier component 9)
- LOC123128390 (auxin efflux carrier component 1a)
- LOC123099848 (probable auxin efflux carrier component 3b)
- LOC123149334 (auxin efflux carrier component 2)
- LOC123146366 (protein PIN-LIKES 7)
- LOC123122549 (protein PIN-LIKES 7)
- LOC123155680 (probable auxin efflux carrier component 9)
- LOC123125094 (probable auxin efflux carrier component 5b)
- LOC123102151 (protein kinase PINOID-like)
- LOC123156556 (probable auxin efflux carrier component 9)
- LOC123078653 (auxin efflux carrier component 3a)
- LOC123074884 (probable auxin efflux carrier component 9)
- LOC123116494 (probable auxin efflux carrier component 5b)
- LOC123107775 (protein kinase PINOID-like)
- LOC123054975 (ABC transporter B family member 19)
- LOC123168350 (auxin efflux carrier component 2)
- LOC123104184 (protein PIN-LIKES 3-like)
- LOC123107339 (probable auxin efflux carrier component 5b)
- LOC123165857 (probable auxin efflux carrier component 1c)
- LOC123121941 (protein PIN-LIKES 1)
- LOC123107337 (probable auxin efflux carrier component 5b)
- LOC123063662 (protein PIN-LIKES 2)
- LOC123160434 (auxin efflux carrier component 2)
- LOC123071996 (probable auxin efflux carrier component 5a)
- LOC123083772 (protein PIN-LIKES 6)
- LOC123062420 (protein PIN-LIKES 6)
- LOC123125091 (probable auxin efflux carrier component 5b)
- LOC543130 (probable auxin efflux carrier component 1c)
- LOC123177414 (probable auxin efflux carrier component 3b)
- LOC123098848 (protein PIN-LIKES 5-like)
- LOC123096552 (probable auxin efflux carrier component 1b)
- LOC123138248 (auxin efflux carrier component 1a)
- TraesCS6A03G1045800
- LOC123080289 (probable auxin efflux carrier component 5a)
- LOC123125093 (probable auxin efflux carrier component 5b)
- LOC123101756 (protein PIN-LIKES 5-like)
- LOC123145506 (auxin efflux carrier component 1a)
- LOC123111546 (auxin transport protein BIG)
- LOC123061687 (probable auxin efflux carrier component 8)
- LOC123112437 (protein PIN-LIKES 3-like)
- LOC123107331 (probable auxin efflux carrier component 5b)
- LOC123070213 (auxin efflux carrier component 3a)
- LOC123045653 (ABC transporter B family member 19)
- LOC123058693 (probable auxin efflux carrier component 9)
- LOC123116491 (probable auxin efflux carrier component 5b)
- LOC123072804 (protein PIN-LIKES 2)
- LOC123161634 (probable auxin efflux carrier component 9)
- LOC123074624 (probable auxin efflux carrier component 8)
